# Chromatin organisation > DNA methylation > RNA-independent DNA methylation > chromatin remodeling factor (DDM1)

Organism: Marchantia polymorpha
Source: MapMan bin assignment (MapMan store resource 538)

Genes assigned to this bin (1):
- mapoly0011s0202

Identifier: 12.5.2.1
Parent bin: Chromatin organisation > DNA methylation > RNA-independent DNA methylation
